# Protein modification > phosphorylation > CAMK protein kinase superfamily > protein kinase (CRK)

Organism: Spirodela polyrhiza
Source: MapMan bin assignment (MapMan store resource 545)

Genes assigned to this bin (4):
spipo22g0018600, spipo4g0012500, spipo1g0103500, spipo6g0052800

Identifier: 18.4.5.5
Parent bin: Protein modification > phosphorylation > CAMK protein kinase superfamily
